# Phytohormone action > auxin > perception and signal transduction > substrate adaptor of SCF ubiquitin ligase (TIR1/AFB)

Organism: Brassica oleracea
Source: MapMan bin assignment (PLAZA 5.0)

Genes assigned to this bin (11):
BolC1t01899H, BolC2t11410H, BolC3t15653H, BolC3t16010H, BolC4t24557H, BolC6t38017H, BolC8t49194H, BolC8t50970H, BolC8t51352H, BolC8t52249H, BolC9t53188H

Identifier: 11.2.2.1
Parent bin: Phytohormone action > auxin > perception and signal transduction
